ZNF805: predicted functional interactions
Reactome functional interaction network. Organism: Homo sapiens.

ZNF805 has a predicted functional interaction (classifier score) with SCRT1 (0.89), VEZF1 (0.89), ZBED6 (0.91), ZNF101 (0.89), ZNF14 (0.89), ZNF142 (0.89), ZNF264 (0.97), ZNF304 (0.89), ZNF417 (0.89), ZNF433 (0.89), ZNF44 (0.89), ZNF441 (0.89), ZNF442 (0.89), ZNF443 (0.89), ZNF460 (0.92), ZNF517 (0.89), ZNF543 (0.93), ZNF563 (0.89), ZNF57 (0.89), ZNF611 (0.88), ZNF625 (0.89), ZNF627 (0.89), ZNF696 (0.89), ZNF700 (0.89), ZNF709 (0.89), ZNF766 (0.89), ZNF776 (0.90), ZNF791 (0.89), ZNF799 (0.89), ZNF800 (0.89), ZNF81 (0.92), ZNF823 (0.89), ZNF844 (0.89), ZNF845 (0.91), ZNF878 (0.89).